Pathway: Pentose phosphate pathway - Neochlamydia sp. S13
KEGG pathway ney00030
Organism: Neochlamydia sp. S13 (Prokaryotes > Bacteria > Chlamydiota > Neochlamydia)
The steps and any description are KEGG's general ones. This genome's genes are matched to them by orthology.
Class: Metabolism > Carbohydrate metabolism

The pentose phosphate pathway is a process of glucose turnover that produces NADPH as reducing equivalents and pentoses as essential parts of nucleotides. There are two different phases in the pathway. One is irreversible oxidative phase in which glucose-6P is converted to ribulose-5P by oxidative decarboxylation, and NADPH is generated. The other is reversible non-oxidative phase in which phosphorylated sugars are interconverted to generate xylulose-5P, ribulose-5P, and ribose-5P. Phosphoribosyl pyrophosphate (PRPP) formed from ribose-5P is an activated compound used in the biosynthesis of histidine and purine/pyrimidine nucleotides. This pathway map also shows the Entner-Doudoroff pathway where 6-P-gluconate is dehydrated and then cleaved into pyruvate and glyceraldehyde-3P.

Pentose phosphate pathway, oxidative phase, glucose-6P => ribulose-5P (module M00006, complete in this genome)
Step 1: beta-D-Glucose 6-phosphate => D-Glucono-1,5-lactone 6-phosphate. beta-D-Glucose 6-phosphate + NADP+ <=> D-Glucono-1,5-lactone 6-phosphate + NADPH + H+ (R02736, EC 1.1.1.363, 1.1.1.49). Catalysed by glucose-6-phosphate 1-dehydrogenase: NCS13_1_0853. Alternatively: beta-D-Glucose 6-phosphate + NAD+ <=> D-Glucono-1,5-lactone 6-phosphate + NADH + H+ (R10907, EC 1.1.1.363). Catalysed by glucose-6-phosphate 1-dehydrogenase: NCS13_1_0853.
Step 2: D-Glucono-1,5-lactone 6-phosphate => 6-Phospho-D-gluconate. D-Glucono-1,5-lactone 6-phosphate + H2O <=> 6-Phospho-D-gluconate (R02035, EC 3.1.1.31). Catalysed by 6-phosphogluconolactonase: NCS13_1_0852.
Step 3: 6-Phospho-D-gluconate => D-Ribulose 5-phosphate. 6-Phospho-D-gluconate + NADP+ <=> D-Ribulose 5-phosphate + CO2 + NADPH + H+ (R01528, EC 1.1.1.44). Catalysed by 6-phosphogluconate dehydrogenase: NCS13_1_1448. Alternatively: 6-Phospho-D-gluconate + NAD+ <=> D-Ribulose 5-phosphate + CO2 + NADH + H+ (R10221, EC 1.1.1.343). Catalysed by 6-phosphogluconate dehydrogenase: NCS13_1_1448.

Pentose phosphate pathway, non-oxidative phase, fructose-6P => ribose-5P (module M00007, complete in this genome)
Step 1: D-Fructose 6-phosphate + D-Glyceraldehyde 3-phosphate <=> D-Erythrose 4-phosphate + D-Xylulose 5-phosphate (R01067, EC 2.2.1.1). Catalysed by transketolase: NCS13_1_1504.
Step 2: D-Erythrose 4-phosphate + D-Fructose 6-phosphate <=> Sedoheptulose 7-phosphate + D-Glyceraldehyde 3-phosphate. Sedoheptulose 7-phosphate + D-Glyceraldehyde 3-phosphate <=> D-Erythrose 4-phosphate + D-Fructose 6-phosphate (R08575, EC 2.2.1.2). Catalysed by transaldolase: NCS13_1_0425.
Step 3: Sedoheptulose 7-phosphate + D-Glyceraldehyde 3-phosphate <=> D-Ribose 5-phosphate + D-Xylulose 5-phosphate (R01641, EC 2.2.1.1). Catalysed by transketolase: NCS13_1_1504.
Step 4: D-Xylulose 5-phosphate <=> D-Ribulose 5-phosphate. D-Ribulose 5-phosphate <=> D-Xylulose 5-phosphate (R01529, EC 5.1.3.1). Catalysed by ribulose-phosphate 3-epimerase: NCS13_2_0122.
Step 5: D-Ribulose 5-phosphate <=> D-Ribose 5-phosphate. Reaction R01056. No gene is listed for this step.

Pentose phosphate pathway (Pentose phosphate cycle) (module M00004, partly present)
Step 1: beta-D-Glucose 6-phosphate => D-Glucono-1,5-lactone 6-phosphate. Reaction R02736 (NCS13_1_0853), as in step 1 of module M00006. Alternatively: Reaction R10907 (NCS13_1_0853), as in step 1 of module M00006.
Step 2: D-Glucono-1,5-lactone 6-phosphate => 6-Phospho-D-gluconate. Reaction R02035 (NCS13_1_0852), as in step 2 of module M00006.
Step 3: 6-Phospho-D-gluconate => D-Ribulose 5-phosphate. Reaction R01528 (NCS13_1_1448), as in step 3 of module M00006. Alternatively: Reaction R10221 (NCS13_1_1448), as in step 3 of module M00006.
Step 4: D-Ribulose 5-phosphate <=> D-Xylulose 5-phosphate. Reaction R01529 (NCS13_2_0122), as in step 4 of module M00007.
Step 5: From the product of step 3: D-Ribulose 5-phosphate <=> D-Ribose 5-phosphate. Reaction R01056. No gene is listed for this step.
Step 6: D-Ribose 5-phosphate + D-Xylulose 5-phosphate <=> Sedoheptulose 7-phosphate + D-Glyceraldehyde 3-phosphate. Reaction R01641 (NCS13_1_1504), as in step 3 of module M00007.
Step 7: Sedoheptulose 7-phosphate + D-Glyceraldehyde 3-phosphate <=> D-Erythrose 4-phosphate + D-Fructose 6-phosphate. Reaction R08575 (NCS13_1_0425), as in step 2 of module M00007.
Step 8: D-Erythrose 4-phosphate + D-Xylulose 5-phosphate <=> D-Fructose 6-phosphate + D-Glyceraldehyde 3-phosphate. Reaction R01067 (NCS13_1_1504), as in step 1 of module M00007.
Step 9: D-Fructose 6-phosphate <=> alpha-D-Glucose 6-phosphate. alpha-D-Glucose 6-phosphate <=> D-Fructose 6-phosphate (R13199, EC 5.3.1.9). Catalysed by glucose-6-phosphate isomerase: NCS13_1_1034.
Step 10: alpha-D-Glucose 6-phosphate <=> beta-D-Glucose 6-phosphate (R02739, EC 5.3.1.9). Catalysed by glucose-6-phosphate isomerase: NCS13_1_1034.

Further reactions
  D-Fructose 1,6-bisphosphate <=> D-Glyceraldehyde 3-phosphate. D-Fructose 1,6-bisphosphate <=> Glycerone phosphate + D-Glyceraldehyde 3-phosphate (R01068, EC 4.1.2.13). Catalysed by fructose-bisphosphate aldolase, class I: NCS13_1_0689.
  D-Ribose 5-phosphate <=> 5-Phospho-alpha-D-ribose 1-diphosphate. ATP + D-Ribose 5-phosphate <=> AMP + 5-Phospho-alpha-D-ribose 1-diphosphate (R01049, EC 2.7.6.1). Catalysed by ribose-phosphate pyrophosphokinase: NCS13_1_0312.
  D-Xylulose 5-phosphate => D-Glyceraldehyde 3-phosphate. D-Xylulose 5-phosphate + Orthophosphate <=> Acetyl phosphate + D-Glyceraldehyde 3-phosphate + H2O (R01621, EC 4.1.2.9). Catalysed by xylulose-5-phosphate/fructose-6-phosphate phosphoketolase: NCS13_1_0060.
  D-Fructose 6-phosphate <=> D-Fructose 1,6-bisphosphate. Diphosphate + D-Fructose 6-phosphate <=> Orthophosphate + D-Fructose 1,6-bisphosphate (R00764, EC 2.7.1.90). Catalysed by diphosphate-dependent phosphofructokinase: NCS13_1_0896.
  alpha-D-Glucose 6-phosphate <=> beta-D-Fructose 6-phosphate (R02740, EC 5.3.1.9). Catalysed by glucose-6-phosphate isomerase: NCS13_1_1034.
  alpha-D-Ribose 1-phosphate <=> D-Ribose 5-phosphate (R01057, EC 5.4.2.2). Catalysed by phosphoglucomutase: NCS13_1_0326.

Other genes on the map
  NCS13_1_0743: Ribose-5-phosphate isomerase

Modules complete in this genome
  PRPP biosynthesis, ribose-5P => PRPP (M00005)
  Pentose phosphate pathway, oxidative phase, glucose-6P => ribulose-5P (M00006)
  Pentose phosphate pathway, non-oxidative phase, fructose-6P => ribose-5P (M00007)
